Organism: Drosophila persimilis. Proteins placed by automatic annotation (unreviewed entries).

Member: tRNA carboxymethyluridine synthase (EC 2.3.1.311). Genes: Dper\GL15175 (Dper_GL15175, B4GPU7)
  uridine(34) in tRNA + acetyl-CoA + S-adenosyl-L-methionine + H2O = 5-(carboxymethyl)uridine(34) in tRNA + 5'-deoxyadenosine + L-methionine + CoA + 2 H(+) [RHEA:61020]
Other members. Genes: Dper\GL23070 (Dper_GL23070, B4G3M0), Dper\GL22117 (Dper_GL22117, B4GF10), Dper\GL17299 (Dper_GL17299, B4GG80), Dper\GL25849 (Dper_GL25849, B4GJL2), Dper\GL24641 (Dper_GL24641, B4H5T6)

Pathway: 5-methoxycarbonylmethyl-2-thiouridine-tRNA biosynthesis (trna modification) in Drosophila persimilis.
